Phenylalanine, tyrosine and tryptophan biosynthesis - Propionibacterium acidifaciens
KEGG pathway pacd00400
Organism: Propionibacterium acidifaciens (Prokaryotes > Bacteria > Actinomycetota > Propionibacterium)
Derived from the reference map by orthology, which does not show that the pathway is active here.
Class: Metabolism > Amino acid metabolism

Phenylalanine biosynthesis, chorismate => phenylpyruvate => phenylalanine (module M00024, complete in this genome):
(1) Chorismate <=> Prephenate (R01715, EC 5.4.99.5). Catalysed by chorismate mutase: EGX94_02425.
(2) Prephenate => Phenylpyruvate. Prephenate <=> Phenylpyruvate + H2O + CO2 (R01373, EC 4.2.1.51). Catalysed by prephenate dehydratase: pheA (EGX94_07290).
(3) Phenylpyruvate <=> L-Phenylalanine. L-Phenylalanine + 2-Oxoglutarate <=> Phenylpyruvate + L-Glutamate (R00694, EC 2.6.1.57, 2.6.1.9). Catalysed by histidinol-phosphate aminotransferase: EGX94_12605; aromatic-amino-acid transaminase: EGX94_00770.

Tyrosine biosynthesis, chorismate => HPP => tyrosine (module M00025, complete in this genome):
(1) Chorismate <=> Prephenate. Reaction R01715 (EGX94_02425), as in step 1 of module M00024.
(2) Prephenate <=> 3-(4-Hydroxyphenyl)pyruvate. Prephenate + NAD+ <=> 3-(4-Hydroxyphenyl)pyruvate + CO2 + NADH + H+ (R01728, EC 1.3.1.12). Catalysed by prephenate dehydrogenase: EGX94_12910.
(3) 3-(4-Hydroxyphenyl)pyruvate <=> L-Tyrosine. L-Tyrosine + 2-Oxoglutarate <=> 3-(4-Hydroxyphenyl)pyruvate + L-Glutamate (R00734, EC 2.6.1.57, 2.6.1.9). Catalysed by histidinol-phosphate aminotransferase: EGX94_12605; aromatic-amino-acid transaminase: EGX94_00770.

Shikimate pathway, phosphoenolpyruvate + erythrose-4P => chorismate (module M00022, partly present):
(1) Phosphoenolpyruvate + D-Erythrose 4-phosphate => 2-Dehydro-3-deoxy-D-arabino-heptonate 7-phosphate. Phosphoenolpyruvate + D-Erythrose 4-phosphate + H2O <=> 2-Dehydro-3-deoxy-D-arabino-heptonate 7-phosphate + Orthophosphate (R01826, EC 2.5.1.54). Catalysed by 3-deoxy-7-phosphoheptulonate synthase: EGX94_02710.
(2) 2-Dehydro-3-deoxy-D-arabino-heptonate 7-phosphate => 3-Dehydroquinate. 2-Dehydro-3-deoxy-D-arabino-heptonate 7-phosphate <=> 3-Dehydroquinate + Orthophosphate (R03083, EC 4.2.3.4). Catalysed by 3-dehydroquinate synthase: aroB (EGX94_12750); shikimate kinase / 3-dehydroquinate synthase: aroB (EGX94_12750), aroB (EGX94_12965).
(3) 3-Dehydroquinate <=> 3-Dehydroshikimate. 3-Dehydroquinate <=> 3-Dehydroshikimate + H2O (R03084, EC 4.2.1.10). Catalysed by 3-dehydroquinate dehydratase I: aroD (EGX94_08420), EGX94_12980.
(4) 3-Dehydroshikimate <=> Shikimate. Reaction R02413. No gene is listed for this step.
(5) Shikimate => Shikimate 3-phosphate. ATP + Shikimate <=> ADP + Shikimate 3-phosphate (R02412, EC 2.7.1.71). Catalysed by shikimate kinase / 3-dehydroquinate synthase: aroB.
(6) Shikimate 3-phosphate <=> 5-O-(1-Carboxyvinyl)-3-phosphoshikimate. Phosphoenolpyruvate + Shikimate 3-phosphate <=> Orthophosphate + 5-O-(1-Carboxyvinyl)-3-phosphoshikimate (R03460, EC 2.5.1.19). Catalysed by 3-phosphoshikimate 1-carboxyvinyltransferase: aroA (EGX94_00365).
(7) 5-O-(1-Carboxyvinyl)-3-phosphoshikimate => Chorismate. 5-O-(1-Carboxyvinyl)-3-phosphoshikimate <=> Chorismate + Orthophosphate (R01714, EC 4.2.3.5). Catalysed by chorismate synthase: EGX94_12740.

Tryptophan biosynthesis, chorismate => tryptophan (module M00023, partly present):
(1) Chorismate => Anthranilate. Reaction R00985 or R00986. No gene is listed for this step.
(2) Anthranilate <=> N-(5-Phospho-D-ribosyl)anthranilate. N-(5-Phospho-D-ribosyl)anthranilate + Diphosphate <=> Anthranilate + 5-Phospho-alpha-D-ribose 1-diphosphate (R01073, EC 2.4.2.18). Catalysed by anthranilate phosphoribosyltransferase: trpD (EGX94_02820).
(3) N-(5-Phospho-D-ribosyl)anthranilate <=> 1-(2-Carboxyphenylamino)-1-deoxy-D-ribulose 5-phosphate (R03509, EC 5.3.1.24). Catalysed by phosphoribosyl isomerase A: priA (EGX94_12620).
(4) 1-(2-Carboxyphenylamino)-1-deoxy-D-ribulose 5-phosphate <=> Indoleglycerol phosphate. 1-(2-Carboxyphenylamino)-1-deoxy-D-ribulose 5-phosphate <=> Indoleglycerol phosphate + CO2 + H2O (R03508, EC 4.1.1.48). Catalysed by indole-3-glycerol phosphate synthase: trpC (EGX94_12490).
(5) Indoleglycerol phosphate <=> L-Tryptophan. L-Serine + Indoleglycerol phosphate <=> L-Tryptophan + D-Glyceraldehyde 3-phosphate + H2O (R02722, EC 4.2.1.20). Catalysed by tryptophan synthase alpha chain: trpA (EGX94_12500); tryptophan synthase beta chain: trpB (EGX94_12495); tryptophan synthase beta chain: EGX94_02115.

Further reactions:
Prephenate => L-Arogenate. Oxaloacetate + L-Arogenate <=> L-Aspartate + Prephenate (R01731, EC 2.6.1.57). Catalysed by aromatic-amino-acid transaminase: EGX94_00770.
L-Arogenate => L-Phenylalanine. L-Arogenate <=> L-Phenylalanine + H2O + CO2 (R00691, EC 4.2.1.51). Catalysed by prephenate dehydratase: pheA.
Indoleglycerol phosphate <=> Indole. Indoleglycerol phosphate <=> Indole + D-Glyceraldehyde 3-phosphate (R02340, EC 4.2.1.20). Catalysed by tryptophan synthase alpha chain: trpA; tryptophan synthase beta chain: trpB; tryptophan synthase beta chain: EGX94_02115.
Indole => L-Tryptophan. L-Serine + Indole <=> L-Tryptophan + H2O (R00674, EC 4.2.1.20). Catalysed by tryptophan synthase alpha chain: trpA; tryptophan synthase beta chain: trpB; tryptophan synthase beta chain: EGX94_02115.

Modules complete in this genome:
Phenylalanine biosynthesis, chorismate => phenylpyruvate => phenylalanine (M00024)
Tyrosine biosynthesis, chorismate => HPP => tyrosine (M00025)
